Phosphatidylglycerol biosynthesis in Floricoccus tropicus

Class: Phospholipid metabolism. Proteins placed by automatic annotation (unreviewed entries).

Sub-pathway: phosphatidylglycerol from CDP-diacylglycerol
Step 1 of 2: CDP-diacylglycerol--glycerol-3-phosphate 1-phosphatidyltransferase (EC 2.7.8.5). Genes: BG261_04850 (A0A1E8GL54)
  a CDP-1,2-diacyl-sn-glycerol + sn-glycerol 3-phosphate = a 1,2-diacyl-sn-glycero-3-phospho-(1'-sn-glycero-3'-phosphate) + CMP + H(+) [RHEA:12593]
